A KEGG organism pathway
Organism: Bacillaceae bacterium IKA-2 (Prokaryotes > Bacteria > Bacilli > unclassified Bacillaceae)
The steps and any description are KEGG's general ones. This genome's genes are matched to them by orthology.
Only part of this genome's gene assignments is listed here.

Reaction sequence 1 (genes listed for only part of it)
1) CO2 + D-Ribulose 1,5-bisphosphate => 3-Phospho-D-glycerate. Reaction R00024.
2) 3-Phospho-D-glycerate => 3-Phospho-D-glyceroyl phosphate. Reaction R01512.
3) 3-Phospho-D-glyceroyl phosphate => D-Glyceraldehyde 3-phosphate. D-Glyceraldehyde 3-phosphate + Orthophosphate + NAD+ <=> 3-Phospho-D-glyceroyl phosphate + NADH + H+ (R01061, EC 1.2.1.12). Catalysed by glyceraldehyde 3-phosphate dehydrogenase (phosphorylating): gap (RJD24_19210).
4) D-Glyceraldehyde 3-phosphate <=> Glycerone phosphate (R01015, EC 5.3.1.1). Catalysed by triosephosphate isomerase (TIM): tpiA (RJD24_19200).
5) D-Glyceraldehyde 3-phosphate + Glycerone phosphate => D-Fructose 1,6-bisphosphate. Reaction R01068.
6) D-Fructose 1,6-bisphosphate => D-Fructose 6-phosphate. D-Fructose 1,6-bisphosphate + H2O <=> D-Fructose 6-phosphate + Orthophosphate (R00762, EC 3.1.3.11). Catalysed by fructose-1,6-bisphosphatase II: glpX (RJD24_02045), glpX (RJD24_18360).
7) D-Fructose 6-phosphate + D-Glyceraldehyde 3-phosphate <=> D-Erythrose 4-phosphate + D-Xylulose 5-phosphate (R01067, EC 2.2.1.1). Catalysed by transketolase: tkt (RJD24_12870).
8) D-Erythrose 4-phosphate + Glycerone phosphate => Sedoheptulose 1,7-bisphosphate. Reaction R01829.
9) From the product of step 7: D-Erythrose 4-phosphate + D-Fructose 6-phosphate => Sedoheptulose 7-phosphate + D-Glyceraldehyde 3-phosphate. Sedoheptulose 7-phosphate + D-Glyceraldehyde 3-phosphate <=> D-Erythrose 4-phosphate + D-Fructose 6-phosphate (R08575, EC 2.2.1.2). Catalysed by transaldolase: fsa (RJD24_02035), fsa (RJD24_20010).
10) From the product of step 8: Sedoheptulose 1,7-bisphosphate => Sedoheptulose 7-phosphate. Reaction R01845.
11) Sedoheptulose 7-phosphate + D-Glyceraldehyde 3-phosphate <=> D-Ribose 5-phosphate + D-Xylulose 5-phosphate (R01641, EC 2.2.1.1). Catalysed by transketolase: tkt.
12) D-Ribose 5-phosphate <=> D-Ribulose 5-phosphate (R01056, EC 5.3.1.6). Catalysed by ribose 5-phosphate isomerase B: rpiB (RJD24_02110).
13) From the product of step 11: D-Xylulose 5-phosphate => D-Ribulose 5-phosphate. D-Ribulose 5-phosphate <=> D-Xylulose 5-phosphate (R01529, EC 5.1.3.1). Catalysed by ribulose-phosphate 3-epimerase: rpe (RJD24_13675).
14) D-Ribulose 5-phosphate => D-Ribulose 1,5-bisphosphate. Reaction R01523.

Further reactions
* Oxaloacetate => (S)-Malate. (S)-Malate + NAD+ <=> Oxaloacetate + NADH + H+ (R00342, EC 1.1.1.37). Catalysed by malate dehydrogenase: mdh (RJD24_16470).
* Oxaloacetate => Phosphoenolpyruvate. ATP + Oxaloacetate <=> ADP + Phosphoenolpyruvate + CO2 (R00341, EC 4.1.1.49). Catalysed by phosphoenolpyruvate carboxykinase (ATP): pckA (RJD24_10170), pckA (RJD24_17100).

Name of this pathway: Carbon fixation in photosynthetic organisms - Bacillaceae bacterium IKA-2
KEGG pathway bbam00710
Class: Metabolism > Energy metabolism
